A KEGG organism pathway
Organism: Myotis myotis (greater mouse-eared bat) (Eukaryotes > Animals > Mammals > Chiroptera)
Projected from a reference pathway through KEGG orthologs, so not all of it need apply to this organism.

Interactions and regulation (reference wiring, genes placed by orthology)
- PTCH1 inhibits SMO.
- SMURF1/SMURF2 activates PTCH1.
- STK36 inhibits SUFU.
- GRK6/GRK4/GRK5 activates SMO by phosphorylation.
- PRKACA/PRKACB activates SMO by phosphorylation.
- CSNK1A1 group (CSNK1A1, CSNK1G1, CSNK1G3, CSNK1G2, 118653594 [CSNK1A], 118654184 [CSNK1A], 118662055 [CSNK1A], 118665504 [CSNK1A], 118650242 [CSNK1E]) activates SMO by phosphorylation.

Genes
- GSK3B (118675932): glycogen synthase kinase-3 beta isoform X1 [K03083; EC 2.7.11.26]
- SKP1 (118657630): S-phase kinase-associated protein 1 [K03094]
- 118659056: S-phase kinase-associated protein 1-like [K03094]
- 118667519: S-phase kinase-associated protein 1-like [K03094]
- 118669808: S-phase kinase-associated protein 1-like isoform X1 [K03094]
- 118672352: S-phase kinase-associated protein 1-like [K03094]
- CUL1 (118666292): cullin-1 isoform X1 [K03347]
- 118677220: cullin-1-like [K03347]
- FBXW11 (118658168): F-box/WD repeat-containing protein 11 isoform X1 [K03362]
- BTRC (118669829): F-box/WD repeat-containing protein 1A isoform X1 [K03362]
- RBX1 (118650853): E3 ubiquitin-protein ligase RBX1 isoform X1 [K03868; EC 2.3.2.32]
- 118659026: E3 ubiquitin-protein ligase RBX1-like [K03868; EC 2.3.2.32]
- 118663966: E3 ubiquitin-protein ligase RBX1-like [K03868; EC 2.3.2.32]
- 118663967: E3 ubiquitin-protein ligase RBX1-like [K03868; EC 2.3.2.32]
- CUL3 (118661781): cullin-3 isoform X1 [K03869]
- PRKACA (118652717): cAMP-dependent protein kinase catalytic subunit alpha [K04345; EC 2.7.11.11]
- PRKACB (118675444): cAMP-dependent protein kinase catalytic subunit beta isoform X1 [K04345; EC 2.7.11.11]
- BMP4 (118655552): bone morphogenetic protein 4 isoform X1 [K04662]
- SMURF1 (118659357): E3 ubiquitin-protein ligase SMURF1 isoform X1 [K04678; EC 2.3.2.26]
- SMURF2 (118671580): E3 ubiquitin-protein ligase SMURF2 isoform X1 [K04678; EC 2.3.2.26]
- PTCH1 (118667639): protein patched homolog 1 isoform X1 [K06225]
- SMO (118666422): smoothened homolog isoform X1 [K06226]
- STK36 (118661819): serine/threonine-protein kinase 36 isoform X1 [K06228; EC 2.7.11.1]
- SUFU (118669796): suppressor of fused homolog isoform X1 [K06229]
- GRK6 (118659264): G protein-coupled receptor kinase 6 isoform X1 [K08291; EC 2.7.11.16]
- GRK4 (118665906): G protein-coupled receptor kinase 4 isoform X1 [K08291; EC 2.7.11.16]
- GRK5 (118669688): G protein-coupled receptor kinase 5 isoform X1 [K08291; EC 2.7.11.16]
- 118653594: casein kinase I-like [K08957; EC 2.7.11.1]
- 118654184: casein kinase I-like [K08957; EC 2.7.11.1]
- CSNK1A1 (118657973): casein kinase I isoform X1 [K08957; EC 2.7.11.1]
- 118662055: casein kinase I-like [K08957; EC 2.7.11.1]
- 118665504: casein kinase I-like [K08957; EC 2.7.11.1]
- CSNK1G1 (118653668): casein kinase I isoform X1 [K08958; EC 2.7.11.1]
- CSNK1G3 (118655786): casein kinase I isoform X1 [K08958; EC 2.7.11.1]
- CSNK1G2 (118658196): casein kinase I [K08958; EC 2.7.11.1]
- 118650242: casein kinase I isoform X1 [K08960; EC 2.7.11.1]
- EN1 (118661785): homeobox protein engrailed-1 [K09319]
- EN2 (118679407): homeobox protein engrailed-2 [K09319]
- HHAT (118673158): protein-cysteine N-palmitoyltransferase HHAT [K24678; EC 2.3.1.-]
- DISP1 (118678773): protein dispatched 1 [K24680]

This pathway is Hedgehog signaling pathway - fly - Myotis myotis (greater mouse-eared bat).
KEGG pathway mmyo04341
Class: Environmental Information Processing > Signal transduction

Hedgehog (Hh) signaling plays essential roles in embryonic development and adult tissue homeostasis. It is first elucidated by genetic studies in Drosophila and the core of the Hh signaling pathway is conserved in evolution. The Hh signaling components include an important complex composed of Cos2, Fu, SuFu and Ci. In the absence of Hh, Ptc inhibits Smo and the complex promotes the formation of the Ci's repressor form CiR. In the presentation of Hh, binding Hh to Ptc relieves Smo repression, which results in Ci's activation and then the increased transcription of Hh target genes in the nucleus.
